Organism: Acidihalobacter yilgarnensis F5, genome GCF_001753245.1 (Gammaproteobacteria); 5 of 7 orthologous groups of one pathway present.

- SsuD, Pyrimidine monooxygenase RutA (COG2141; EC 1.14.99.46): BI364_RS13065 (WP_197495709.1, 331 aa), BI364_RS14700 (WP_070080115.1, 359 aa)
  (1) uracil + FMNH2 + NADH + O2 = (Z)-3-ureidoacrylate + FMN + NAD(+) + H2O + H(+). (2) thymine + FMNH2 + NADH + O2 = (Z)-2-methylureidoacrylate + FMN + NAD(+) + H2O + H(+)
- PncA, Ureidoacrylate amidohydrolase (COG1335; EC 3.5.1.110): BI364_RS02725 (WP_070077451.1, 188 aa), BI364_RS05905 (WP_070077939.1, 184 aa), BI364_RS10510 (WP_070078699.1, 232 aa), BI364_RS15340 (WP_070079481.1, 222 aa)
  (1) (Z)-3-ureidoacrylate + H2O + H(+) = (Z)-3-aminoacrylate + NH4(+) + CO2. (2) (Z)-2-methylureidoacrylate + H2O + H(+) = (Z)-2-methylaminoacrylate + NH4(+) + CO2
- RidA, Enamine deaminase RidA (COG0251; EC 3.5.99.10): BI364_RS00470 (WP_070079783.1, 127 aa), BI364_RS15355 (WP_070080138.1, 130 aa)
  (1) 2-iminobutanoate + H2O = 2-oxobutanoate + NH4(+). (2) 2-iminopropanoate + H2O = pyruvate + NH4(+)
- NfnB, Malonic semialdehyde reductase (COG0778; EC 1.1.1.298): BI364_RS14355 (WP_070080100.1, 172 aa)
  3-hydroxypropanoate + NADP(+) = 3-oxopropanoate + NADPH + H(+)
- YdfG, 3-hydroxy acid dehydrogenase (COG4221; 1.1.1.298;EC 1.1.1.381): BI364_RS04435 (WP_070077725.1, 252 aa), BI364_RS05900 (WP_197495902.1, 245 aa), BI364_RS13990 (WP_070079270.1, 238 aa)
  3-hydroxypropanoate + NADP(+) = 3-oxopropanoate + NADPH + H(+); L-allo-threonine + NADP(+) = aminoacetone + CO2 + NADPH
Not found in this genome: RutF (COG1853), UraA (COG2233)

Pathway or system: Pyrimidine degradation.
